A KEGG organism pathway
Organism: Deinococcus sp. AJ005 (Prokaryotes > Bacteria > Deinococcota > Deinococcus)
Genes are placed on KEGG's reference pathway by orthology. The organism may not use every step.

Genes
- DAAJ005_04605: DNA-directed RNA polymerase subunit beta [K03043; EC 2.7.7.6]
- rpoC (DAAJ005_04610): DNA-directed RNA polymerase subunit beta' [K03046; EC 2.7.7.6]
- DAAJ005_10795: DNA-directed RNA polymerase subunit alpha [K03040; EC 2.7.7.6]
- DAAJ005_02120: DNA-directed RNA polymerase subunit omega [K03060; EC 2.7.7.6]

This pathway is RNA polymerase - Deinococcus sp. AJ005.
KEGG pathway dein03020
Class: Genetic Information Processing > Transcription
